One subsystem of AGORA2 Bacillus endophyticus 2102, a genome-scale metabolic model of Bacillus endophyticus 2102, version 2.01: 12 reactions and 14 genes.

1. Phosphoacetylglucosamine Mutase, EC 5.4.2.3
   N-acetyl-D-glucosamine 6-phosphate(2-) <=> N-Acetyl-D-glucosamine 1-phosphate  (cytosol)
   Genes: g.25385.CDS.1331

2. UDP-N-Acetylglucosamine Diphosphorylase, EC 2.7.7.23
   N-Acetyl-D-glucosamine 1-phosphate + H+ + UTP => Diphosphate + UDP-N-acetyl-alpha-D-glucosamine(2-)  (cytosol)
   Genes: 1196029.3.4660_5_4.peg

3. UDP-N-acetylglucosamine 2-epimerase, EC 5.1.3.14
   UDP-N-acetyl-alpha-D-glucosamine(2-) <=> UDP-N-acetyl-D-mannosamine  (cytosol)
   Genes: g.25385.CDS.4665 or g.25385.CDS.324

4. beta-1,4-N-acetylmannosaminyltransferase, EC 2.4.1.187
   UDP-N-acetyl-D-mannosamine + Undecaprenyl diphospho N-acetyl-glucosamine <=> N-Acetyl-beta-D-mannosaminyl-1,4-N-acetyl-D- glucosaminyldiphosphoundecaprenol + H+ + UDP  (cytosol)
   Genes: g.25385.CDS.4194

5. UDP-N-acetyl-D-glucosamine 2-epimerase (Hydrolysis), EC 3.2.1.183, 5.1.3.14, 5.1.3.7
   H2O + UDP-N-acetyl-alpha-D-glucosamine(2-) <=> N-acetyl-D-mannosamine + H+ + UDP  (cytosol)
   Genes: g.25385.CDS.324 or g.25385.CDS.4665

6. UDP-N-Acetylglucosamine 4-Epimerase, EC 5.1.3.7
   UDP-N-acetyl-alpha-D-glucosamine(2-) <=> UDP-N-acetyl-D-galactosamine(2-)  (cytosol)
   Genes: g.25385.CDS.667 or g.25385.CDS.963

7. UDP-N-acetylglucosamine 1-carboxyvinyltransferase (EC 2.5.1.7)
   Phosphoenolpyruvate + UDP-N-acetyl-alpha-D-glucosamine(2-) <=> phosphate + UDP-N-acetyl-3-O-(1-carboxyvinyl)-D-glucosamine  (cytosol)
   Genes: g.25385.CDS.4783 or g.25385.CDS.4084

8. N-Acetylglucosamine-6-Phosphate Deacetylase, EC 3.5.1.25
   N-acetyl-D-glucosamine 6-phosphate(2-) + H2O => Acetate + D-Glucosamine 6-phosphate  (cytosol)
   Genes: g.25385.CDS.212

9. Glucosamine-6-Phosphate Deaminase, EC 3.5.99.6
   D-Glucosamine 6-phosphate + H2O => D-Fructose 6-phosphate + Ammonium  (cytosol)
   Genes: g.25385.CDS.42

10. Glutamine-Fructose-6-Phosphate Transaminase, EC 2.6.1.16
   D-Fructose 6-phosphate + L-glutamine => D-Glucosamine 6-phosphate + L-glutamate  (cytosol)
   Genes: 1196029.3.5144.peg

11. Hexosaminidase, EC 3.2.1.52
   N,N-diacetylchitobiose + H2O <=> 2 N-acetyl-D-glucosamine  (cytosol)
   Genes: g.25385.CDS.4744

12. CDPglucose 4,6-hydro-lyase, EC 4.2.1.45
   CDPglucose => CDP-4-dehydro-6-deoxy-D-glucose + H2O  (cytosol)
   Genes: g.25385.CDS.1711

Subsystem: Aminosugar metabolism